very long chain fatty acid biosynthesis II

Organism: Solanum tuberosum
Source: PotatoCyc table of 20230103 (computationally predicted pathway/genome database)

Steps:
1. stearoyl-CoA + malonyl-CoA + H+ => 3-oxoicosanoyl-CoA + CO2 + coenzyme A (EC 2.3.1.199; RXN-13294)
   no enzyme is linked to this step in the database
2. 3-oxoicosanoyl-CoA + NADPH + H+ => (3R)-3-hydroxy-arachidoyl-CoA + NADP+ (EC 1.1.1.330; RXN-13298)
   enzyme: very-long-chain 3-oxoacyl-CoA reductase, encoded by Soltu.DM.10G029820
3. (3R)-3-hydroxy-arachidoyl-CoA => trans-arachido-2-enoyl-CoA + H2O (EC 4.2.1.134; RXN-13302)
   enzyme: 3-hydroxy-arachidoyl-CoA dehydratase, encoded by Soltu.DM.04G008710, Soltu.DM.11G003030
   enzyme: very-long-chain (3R)-3-hydroxyacyl-CoA dehydratase, encoded by Soltu.DM.12G005000, Soltu.DM.06G030390
4. trans-arachido-2-enoyl-CoA + NADPH + H+ => arachidoyl-CoA + NADP+ (EC 1.3.1.93; RXN-13306)
   no enzyme is linked to this step in the database
5. arachidoyl-CoA + malonyl-CoA + H+ => 3-oxo-behenoyl-CoA + CO2 + coenzyme A (EC 2.3.1.199; RXN-13295)
   no enzyme is linked to this step in the database
6. 3-oxo-behenoyl-CoA + NADPH + H+ => (3R)-3-hydroxy-behenoyl-CoA + NADP+ (EC 1.1.1.330; RXN-13299)
   enzyme: very-long-chain 3-oxoacyl-CoA reductase, encoded by Soltu.DM.10G020660, Soltu.DM.09G002450, Soltu.DM.08G029810, Soltu.DM.08G027930, Soltu.DM.08G004430, Soltu.DM.06G026750, Soltu.DM.05G010420, Soltu.DM.03G026200, Soltu.DM.03G018040, Soltu.DM.03G018020, Soltu.DM.03G018010, Soltu.DM.02G033700, Soltu.DM.10G029820
7. (3R)-3-hydroxy-behenoyl-CoA => trans-docos-2-enoyl-CoA + H2O (EC 4.2.1.134; RXN-13303)
   enzyme: very-long-chain (3R)-3-hydroxyacyl-CoA dehydratase, encoded by Soltu.DM.11G026630, Soltu.DM.12G005000, Soltu.DM.06G030390
   enzyme: 3-hydroxy-behenoyl-CoA dehydratase, encoded by Soltu.DM.11G003030, Soltu.DM.04G008710
8. trans-docos-2-enoyl-CoA + NADPH + H+ => docosanoyl-CoA + NADP+ (EC 1.3.1.93; RXN-13307)
   no enzyme is linked to this step in the database
9. docosanoyl-CoA + malonyl-CoA + H+ => 3-oxo-lignoceroyl-CoA + CO2 + coenzyme A (EC 2.3.1.199; RXN-13297)
   no enzyme is linked to this step in the database
10. 3-oxo-lignoceroyl-CoA + NADPH + H+ => (3R)-3-hydroxy-lignoceroyl-CoA + NADP+ (EC 1.1.1.330; RXN-13300)
   enzyme: very-long-chain 3-oxoacyl-CoA reductase, encoded by Soltu.DM.10G020660, Soltu.DM.09G002450, Soltu.DM.08G029810, Soltu.DM.08G027930, Soltu.DM.08G004430, Soltu.DM.06G026750, Soltu.DM.05G010420, Soltu.DM.03G026200, Soltu.DM.03G018040, Soltu.DM.03G018020, Soltu.DM.03G018010, Soltu.DM.02G033700, Soltu.DM.10G029820
11. (3R)-3-hydroxy-lignoceroyl-CoA => trans-lignocer-2-enoyl-CoA + H2O (EC 4.2.1.134; RXN-13304)
   enzyme: very-long-chain (3R)-3-hydroxyacyl-CoA dehydratase, encoded by Soltu.DM.12G025050, Soltu.DM.12G024190, Soltu.DM.12G001500, Soltu.DM.10G012800, Soltu.DM.08G017780, Soltu.DM.08G017770, Soltu.DM.08G017740, Soltu.DM.08G009310, Soltu.DM.07G014430, Soltu.DM.07G007990, Soltu.DM.06G000460, Soltu.DM.01G048460, Soltu.DM.01G048440, Soltu.DM.01G048430, Soltu.DM.01G048410, Soltu.DM.01G033000, Soltu.DM.01G032920, Soltu.DM.01G029360, Soltu.DM.01G021620, Soltu.DM.11G026630, Soltu.DM.12G005000, Soltu.DM.06G030390
   enzyme: 3-hydroxy-lignoceroyl-CoA dehydratase, encoded by Soltu.DM.11G003030, Soltu.DM.04G008710
12. trans-lignocer-2-enoyl-CoA + NADPH + H+ => lignoceroyl-CoA + NADP+ (EC 1.3.1.93; RXN-13308)
   enzyme: very-long-chain enoyl-CoA reductase, encoded by Soltu.DM.05G025000
13. lignoceroyl-CoA + malonyl-CoA + H+ => 3-oxo-cerotoyl-CoA + CO2 + coenzyme A (EC 2.3.1.199; RXN-13296)
   no enzyme is linked to this step in the database
14. 3-oxo-cerotoyl-CoA + NADPH + H+ => (3R)-3-hydroxy-cerotoyl-CoA + NADP+ (EC 1.1.1.330; RXN-13301)
   enzyme: very-long-chain 3-oxoacyl-CoA reductase, encoded by Soltu.DM.10G020660, Soltu.DM.09G002450, Soltu.DM.08G029810, Soltu.DM.08G027930, Soltu.DM.08G004430, Soltu.DM.06G026750, Soltu.DM.05G010420, Soltu.DM.03G026200, Soltu.DM.03G018040, Soltu.DM.03G018020, Soltu.DM.03G018010, Soltu.DM.02G033700, Soltu.DM.10G029820
15. (3R)-3-hydroxy-cerotoyl-CoA => trans-cerot-2-enoyl-CoA + H2O (EC 4.2.1.134; RXN-13305)
   enzyme: very-long-chain (3R)-3-hydroxyacyl-CoA dehydratase, encoded by Soltu.DM.11G026630, Soltu.DM.12G005000, Soltu.DM.06G030390
   enzyme: 3-hydroxy-cerotoyl-CoA dehydratase, encoded by Soltu.DM.11G003030, Soltu.DM.04G008710
16. trans-cerot-2-enoyl-CoA + NADPH + H+ => cerotoyl-CoA + NADP+ (EC 1.3.1.93; RXN-13309)
   enzyme: very-long-chain enoyl-CoA reductase, encoded by Soltu.DM.05G025000

Genes (38): Soltu.DM.10G029820, Soltu.DM.04G008710, Soltu.DM.11G003030, Soltu.DM.12G005000, Soltu.DM.06G030390, Soltu.DM.10G020660, Soltu.DM.09G002450, Soltu.DM.08G029810, Soltu.DM.08G027930, Soltu.DM.08G004430, Soltu.DM.06G026750, Soltu.DM.05G010420, Soltu.DM.03G026200, Soltu.DM.03G018040, Soltu.DM.03G018020, Soltu.DM.03G018010, Soltu.DM.02G033700, Soltu.DM.11G026630, Soltu.DM.12G025050, Soltu.DM.12G024190, Soltu.DM.12G001500, Soltu.DM.10G012800, Soltu.DM.08G017780, Soltu.DM.08G017770, Soltu.DM.08G017740, Soltu.DM.08G009310, Soltu.DM.07G014430, Soltu.DM.07G007990, Soltu.DM.06G000460, Soltu.DM.01G048460, Soltu.DM.01G048440, Soltu.DM.01G048430, Soltu.DM.01G048410, Soltu.DM.01G033000, Soltu.DM.01G032920, Soltu.DM.01G029360, Soltu.DM.01G021620, Soltu.DM.05G025000

Identifier: PWY-7036
Synonyms: cerotate biosynthesis; hexacosanoate biosynthesis
Pathway class: Fatty Acid Biosynthesis
Linked pathways: stearoyl-CoA -> stearate biosynthesis; cerotoyl-CoA -> sphingolipid biosynthesis (yeast)
Evidence in the reference record: computational

Summary (from the reference record of this pathway):
General Background Fatty acids are carboxylic acids with a long unbranched aliphatic tail. Even though fatty acids derived from natural fats and oils are usually at least 8 carbon atoms long, carboxylic acids as short as n-butanoate (4 carbon atoms) are considered to be fatty acids. Fatty acids are often classified into four groups by their lengths: Short-chain fatty acids (SCFA) are fatty acids with aliphatic tails of fewer than six carbons. Medium-chain fatty acids (MCFA) are fatty acids with aliphatic tails of 6-12 carbons. Long-chain fatty acids (LCFA) are fatty acids with aliphatic tails of 13-21 carbons. Very-long-chain fatty acids (VLCFA) are fatty acids with aliphatic tails of 22 carbons or longer. Very-long-chain fatty acids are components of eukaryotic cells and are involved in many different physiological functions in different organisms. They are abundant in some tissues, for example as constituents of myelin in the brain or of storage triacylglycerols in plant seeds, and are components of plant cuticular waxes [PMID 14581464] (see cuticular wax biosynthesis), of sphingolipids [PMID 16730802], and of the lipid barrier of the skin. They are also involved in the pathways for protein trafficking and for the synthesis of the glycosylphostphatidylinositol (GPI) lipid anchor [PMID 16980694]. About This Pathway VLCFAs are synthesized in eukaryotes in the endoplasmic reticulum (ER) by a membrane-bound enzyme complex known as the elongase [PMID 10907783]. This complex catalyzes the sequential additions of C2 moieties from malonyl-CoA to preformed C18 acyl groups derived from the de novo fatty acid biosynthesis pathway. Each elongation cycle is composed of 4 reactions: condensation of a long-chain acyl-CoA and malonyl-CoA to form a 3-oxoacyl-CoA, reduction to a 3-hydroxyacyl-CoA, dehydration to a trans-2-enoyl-CoA, and a final reduction to yield a chain-elongated fatty acyl-CoA [PMID 16950653, 16564093]. While the reactions catalyzed by the elongase are similar to those of de novo fatty acid biosynthesis (see palmitate biosynthesis I (animals) and palmitate biosynthesis II (bacteria and plants)), there are several differences between the elongase complex and the fatty acid synthase (FAS) complex. In animals and yeast all of the functions of FAS are present in either one (mammals) or two (yeast) large multidomain subunits (see human fatty acid synthase and yeast fatty acid synthase). The elongase, on the other hand, is composed of four enzymes that catalyze independent reactions, similarly to the bacterial/plants FAS systems. In addition, the elongase always utilizes malonyl-CoA as the C2 donor unit, while FAS uses either malonyl-CoA (in yeast and animals) or amlonyl-[acp] in bacteria and plants. The elongase accepts long-chain fatty acids [usually palmitate(C16) or stearate (C18)] made by the cytosolic fatty acid synthase complex, and produces arachidate (C20), behenate (C22), lignocerate (C24), cerotate (26) or even longer acids. The four enzymes that form the elongase complex are very-long-chain 3-oxoacyl-CoA synthase or condensing enzyme [PMID 11341960], very-long-chain 3-oxoacyl-CoA reductase, very-long-chain 3-hydroxyacyl-CoA dehydratase and very-long-chain enoyl-CoA reductase. While only one enzyme catalyzes each of the last three reactions of the cycle (respectively), the first step (the condensation of the 2 carbons from malonyl-CoA to the nascent acyl-CoA) is catalyzed by several different enzymes, each of which has a different preference for its substrates (for example, in yeast both the ELO2 and ELO3 genes encode condensing enzymes that participate in the elongase complex). These enzymes, which are also the rate-limiting step in the cycle, thus determine the length of the final acyl-CoA produced by the complex they participate in [PMID 11113186].
